Pentose phosphate pathway in synthetic bacterium JCVI-Syn3A
Subsystem of mmsyn_V5_bmb_sw_exnh3_02 (SystemsBioinformatics/ecmtool), a genome-scale metabolic model of synthetic bacterium JCVI-Syn3A. It holds 5 reactions and 3 genes.
The model file names no subsystems; reactions are grouped by the subsystem or pathway that their identifiers have in BiGG, VMH, KEGG or MetaCyc, so a group may be only a fragment of its pathway.

1. Transaldolase (TALA), EC 2.2.1.2
   D-Erythrose 4-phosphate + D-Fructose 6-phosphate -> Glyceraldehyde 3-phosphate + Sedoheptulose 7-phosphate  (cytosol)

2. Transketolase (TKT1), EC 2.2.1.1
   Glyceraldehyde 3-phosphate + Sedoheptulose 7-phosphate -> D-ribose 5-phosphate + D-Xylulose 5-phosphate  (cytosol)
   Genes: MMSYN1_0316

3. Ribulose 5-phosphate 3-epimerase (RPE), EC 5.1.3.1
   D-Xylulose 5-phosphate -> D-Ribulose 5-phosphate  (cytosol)
   Genes: MMSYN1_0262

4. Ribose-5-phosphate isomerase (RPI), EC 5.3.1.6
   D-Ribulose 5-phosphate -> D-ribose 5-phosphate  (cytosol)
   Genes: MMSYN1_0800

5. Transketolase (TKT2), EC 2.2.1.1
   D-Fructose 6-phosphate + Glyceraldehyde 3-phosphate -> D-Erythrose 4-phosphate + D-Xylulose 5-phosphate  (cytosol)
   Genes: MMSYN1_0316

Genes: MMSYN1_0316, MMSYN1_0262, MMSYN1_0800